Glutathione metabolism in Candidatus Nitrosoglobus terrae

Class: Sulfur metabolism. Proteins placed by automatic annotation (unreviewed entries).

Member: glutathione gamma-glutamate hydrolase (EC 3.4.19.13); gamma-glutamyltransferase (EC 2.3.2.2). Genes: TAO_1565 (A0A1Q2SP49)
  glutathione + H2O = L-cysteinylglycine + L-glutamate [RHEA:28807]
  an N-terminal (5-L-glutamyl)-[peptide] + an alpha-amino acid = 5-L-glutamyl amino acid + an N-terminal L-alpha-aminoacyl-[peptide] [RHEA:23904]
  an S-substituted glutathione + H2O = an S-substituted L-cysteinylglycine + L-glutamate [RHEA:59468]
